Organism: Alkaliphilus pronyensis. Proteins placed by automatic annotation (unreviewed entries).

Member: phosphatidylglycerol--prolipoprotein diacylglyceryl transferase (EC 2.5.1.145). Genes: lgt (F8154_01520, A0A6I0FII5)
  L-cysteinyl-[prolipoprotein] + a 1,2-diacyl-sn-glycero-3-phospho-(1'-sn-glycerol) = an S-1,2-diacyl-sn-glyceryl-L-cysteinyl-[prolipoprotein] + sn-glycerol 1-phosphate + H(+) [RHEA:56712]

Pathway: lipoprotein biosynthesis (diacylglyceryl transfer) (protein modification) in Alkaliphilus pronyensis.
